L-lysine biosynthesis via AAA pathway in Pyrobaculum ferrireducens

Class: Amino-acid biosynthesis. Proteins placed by automatic annotation (unreviewed entries).

Sub-pathway: L-alpha-aminoadipate from 2-oxoglutarate
Step 1 of 5: homocitrate synthase (EC 2.3.3.14). Genes: P186_0225 (G7VF70)
  acetyl-CoA + 2-oxoglutarate + H2O = (2R)-homocitrate + CoA + H(+) [RHEA:12929]

Sub-pathway: L-lysine from L-alpha-aminoadipate (Thermus route)
Step 2 of 5: [amino-group carrier protein]-L-2-aminoadipate 6-kinase (EC 2.7.2.17); [amino-group carrier protein]-L-glutamate 6-kinase (EC 2.7.2.19). Genes: lysZ (P186_1635, G7VG53)
  [amino-group carrier protein]-C-terminal-N-(1,4-dicarboxybutan-1-yl)-L-glutamine + ATP = [amino-group carrier protein]-C-terminal-N-(1-carboxy-5-phosphooxy-5-oxopentan-1-yl)-L-glutamine + ADP [RHEA:41944]
  [amino-group carrier protein]-C-terminal-gamma-(L-glutamyl)-L-glutamate + ATP = [amino-group carrier protein]-C-terminal-gamma-(5-phospho-L-glutamyl)-L-glutamate + ADP [RHEA:52632]
Step 3 of 5: [amino-group carrier protein]-6-phospho-L-2-aminoadipate reductase (EC 1.2.1.103); [amino-group carrier protein]-5-phospho-L-glutamate reductase (EC 1.2.1.106). Genes: lysY (P186_1636, G7VG54)
  [amino-group carrier protein]-C-terminal-N-(1-carboxy-5-oxopentan-1-yl)-L-glutamine + phosphate + NADP(+) = [amino-group carrier protein]-C-terminal-N-(1-carboxy-5-phosphooxy-5-oxopentan-1-yl)-L-glutamine + NADPH + H(+) [RHEA:41948]
  [amino-group carrier protein]-C-terminal-gamma-(L-glutamyl-5-semialdehyde)-L-glutamate + phosphate + NADP(+) = [amino-group carrier protein]-C-terminal-gamma-(5-phospho-L-glutamyl)-L-glutamate + NADPH + H(+) [RHEA:52668]
Step 4 of 5: [amino group carrier protein]-gamma-(L-lysyl)-L-glutamate aminotransferase (EC 2.6.1.118); [amino-group carrier protein]-gamma-(L-ornithyl)-L-glutamate aminotransferase (EC 2.6.1.124). Genes: lysJ (P186_1106, G7VCB9)
  [amino-group carrier protein]-C-terminal-gamma-(L-lysyl)-L-glutamate + 2-oxoglutarate = [amino-group carrier protein]-C-terminal-N-(1-carboxy-5-oxopentan-1-yl)-L-glutamine + L-glutamate [RHEA:41952]
  [amino-group carrier protein]-C-terminal-gamma-(L-ornithyl)-L-glutamate + 2-oxoglutarate = [amino-group carrier protein]-C-terminal-gamma-(L-glutamyl-5-semialdehyde)-L-glutamate + L-glutamate [RHEA:52672]
Step 5 of 5: [amino group carrier protein]-lysine hydrolase (EC 3.5.1.130); [amino group carrier protein]-ornithine hydrolase (EC 3.5.1.132). Genes: lysK (P186_1739, G7VGP9)
  [amino-group carrier protein]-C-terminal-gamma-(L-lysyl)-L-glutamate + H2O = [amino-group carrier protein]-C-terminal-L-glutamate + L-lysine [RHEA:48684]
  [amino-group carrier protein]-C-terminal-gamma-(L-ornithyl)-L-glutamate + H2O = [amino-group carrier protein]-C-terminal-L-glutamate + L-ornithine [RHEA:52676]
